# Propanoate metabolism - Paenilisteria weihenstephanensis
KEGG pathway lwi00640
Organism: Paenilisteria weihenstephanensis (Prokaryotes > Bacteria > Bacilli > Paenilisteria)
The steps and any description are KEGG's general ones. This genome's genes are matched to them by orthology.
Class: Metabolism > Carbohydrate metabolism

[Reactions]
3-Oxopropanoate => Acetyl-CoA. 3-Oxopropanoate + CoA + NAD+ <=> Acetyl-CoA + CO2 + NADH + H+ (R00705, EC 1.2.1.18, 1.2.1.27). Catalysed by malonate-semialdehyde dehydrogenase (acetylating) / methylmalonate-semialdehyde dehydrogenase: UE46_13225.
3-Oxopropanoate => Acetyl-CoA. 3-Oxopropanoate + CoA + NADP+ <=> Acetyl-CoA + CO2 + NADPH + H+ (R00706, EC 1.2.1.18). Catalysed by malonate-semialdehyde dehydrogenase (acetylating) / methylmalonate-semialdehyde dehydrogenase: UE46_13225.
Oxaloacetate + Propanoyl-CoA <=> 2-Methylcitrate. 2-Methylcitrate + CoA <=> Propanoyl-CoA + Oxaloacetate + H2O (R00931, EC 2.3.3.5). Catalysed by 2-methylcitrate synthase: UE46_09665.
Propanoyl-CoA <=> Propionyladenylate. Propionyladenylate + CoA <=> AMP + Propanoyl-CoA (R00926, EC 6.2.1.1). Catalysed by acetyl-CoA synthetase: UE46_14985.
Propionyladenylate <=> Propanoate. ATP + Propanoate <=> Diphosphate + Propionyladenylate (R01354, EC 6.2.1.1). Catalysed by acetyl-CoA synthetase: UE46_14985.
Propanoyl phosphate <=> Propanoyl-CoA. Propanoyl-CoA + Orthophosphate <=> Propanoyl phosphate + CoA (R00921, EC 2.3.1.8). Catalysed by phosphate acetyltransferase: eutD (UE46_04420).
2-Oxobutanoate <=> Propanoyl-CoA. 2-Oxobutanoate + CoA <=> Propanoyl-CoA + Formate (R06987, EC 2.3.1.54). Catalysed by formate C-acetyltransferase: UE46_08310.
Thiamin diphosphate + 2-Oxobutanoate => 2-(alpha-Hydroxypropyl)thiamine diphosphate. 2-Oxobutanoate + Thiamin diphosphate <=> 2-(alpha-Hydroxypropyl)thiamine diphosphate + CO2 (R10996, EC 1.2.4.4). Catalysed by 2-oxoisovalerate dehydrogenase E1 component subunit alpha: UE46_08495; 2-oxoisovalerate dehydrogenase E1 component subunit beta: UE46_08490.
2-(alpha-Hydroxypropyl)thiamine diphosphate + Enzyme N6-(lipoyl)lysine <=> Enzyme N6-(S-propyldihydrolipoyl)lysine + Thiamin diphosphate (R10997, EC 1.2.4.4). Catalysed by 2-oxoisovalerate dehydrogenase E1 component subunit alpha: UE46_08495; 2-oxoisovalerate dehydrogenase E1 component subunit beta: UE46_08490.
Enzyme N6-(S-propyldihydrolipoyl)lysine => Enzyme N6-(dihydrolipoyl)lysine + Propanoyl-CoA. Propanoyl-CoA + Enzyme N6-(dihydrolipoyl)lysine <=> CoA + Enzyme N6-(S-propyldihydrolipoyl)lysine (R10998, EC 2.3.1.168). Catalysed by 2-oxoisovalerate dehydrogenase E2 component (dihydrolipoyl transacylase): UE46_08485.
Enzyme N6-(dihydrolipoyl)lysine => Enzyme N6-(lipoyl)lysine. Enzyme N6-(dihydrolipoyl)lysine + NAD+ <=> Enzyme N6-(lipoyl)lysine + NADH + H+ (R07618, EC 1.8.1.4). Catalysed by dihydrolipoyl dehydrogenase: UE46_11885, UE46_08500.
Propanoate <=> Propanoyl phosphate. ATP + Propanoate <=> ADP + Propanoyl phosphate (R01353, EC 2.7.2.1). Catalysed by acetate kinase: UE46_09845.
Acetyl-CoA => Malonyl-CoA. ATP + Acetyl-CoA + HCO3- <=> ADP + Orthophosphate + Malonyl-CoA (R00742, EC 6.4.1.2). Catalysed by acetyl-CoA carboxylase, biotin carboxylase subunit: UE46_08565; acetyl-CoA carboxylase carboxyl transferase subunit alpha: UE46_09720; acetyl-CoA carboxylase carboxyl transferase subunit beta: UE46_09725; acetyl-CoA carboxylase biotin carboxyl carrier protein: UE46_08570.
(S)-Methylmalonate semialdehyde => Propanoyl-CoA. (S)-Methylmalonate semialdehyde + CoA + NAD+ <=> Propanoyl-CoA + CO2 + NADH + H+ (R00935, EC 1.2.1.27). Catalysed by malonate-semialdehyde dehydrogenase (acetylating) / methylmalonate-semialdehyde dehydrogenase: UE46_13225.
2-Hydroxybutanoic acid <=> 2-Oxobutanoate. 2-Hydroxybutanoic acid + NAD+ <=> 2-Oxobutanoate + NADH + H+ (R01000, EC 1.1.1.27). Catalysed by L-lactate dehydrogenase: UE46_10275, ldh (UE46_09490), UE46_00975, UE46_04215.
Glycerone phosphate => Methylglyoxal. Glycerone phosphate <=> Methylglyoxal + Orthophosphate (R01016, EC 4.2.3.3). Catalysed by methylglyoxal synthase: UE46_06970.
Methylglyoxal => Hydroxyacetone. Methylglyoxal + NADPH + H+ <=> Hydroxyacetone + NADP+ (R02528, EC 1.1.1.-). Catalysed by NADP-dependent alcohol dehydrogenase: UE46_13795.
Propane-1,2-diol <=> (S)-Lactaldehyde. Propane-1,2-diol + NAD+ <=> (S)-Lactaldehyde + NADH + H+ (R02257, EC 1.1.1.77). Catalysed by lactaldehyde reductase: UE46_15950.
(S)-Lactaldehyde <=> Methylglyoxal. (S)-Lactaldehyde + NADP+ <=> Methylglyoxal + NADPH + H+ (R02260, EC 1.1.1.283). Catalysed by methylglyoxal/glyoxal reductase: UE46_02340.

[Compounds on the reference map, across all species]
Acetyl-CoA; Succinate; Thiamin diphosphate; Malonyl-CoA; Succinyl-CoA; beta-Alanine; Propanoyl-CoA; 2-Oxobutanoate; Glycerone phosphate; Propanoate; (S)-Lactate; 3-Oxopropanoate; (S)-Lactaldehyde; Propanal; Acrylic acid; Methylglyoxal; Propane-1,2-diol; (S)-Methylmalonyl-CoA; Propynoate; Lactoyl-CoA; Propenoyl-CoA; 3-Hydroxypropanoate; (R)-Methylmalonyl-CoA; Methylmalonate; 2-Methylcitrate; beta-Alanyl-CoA; Propanoyl phosphate; (Z)-But-2-ene-1,2,3-tricarboxylate; (2S,3R)-3-Hydroxybutane-1,2,3-tricarboxylate; Hydroxyacetone; 3-Hydroxypropionyl-CoA; Propane-1-ol; Propionyladenylate; 2-Hydroxybutanoic acid; 3-Oxopropionyl-CoA; (S)-Methylmalonate semialdehyde; Enzyme N6-(lipoyl)lysine; Enzyme N6-(dihydrolipoyl)lysine; 2-(alpha-Hydroxypropyl)thiamine diphosphate; Enzyme N6-(S-propyldihydrolipoyl)lysine; 2-Methyl-trans-aconitate

[Related pathways]
Glycolysis / Gluconeogenesis; Citrate cycle (TCA cycle); Glycine, serine and threonine metabolism; Cysteine and methionine metabolism; Valine, leucine and isoleucine degradation; beta-Alanine metabolism; Pyruvate metabolism; C5-Branched dibasic acid metabolism; Pantothenate and CoA biosynthesis
